Lipoic acid metabolism - Corynebacterium doosanense
KEGG pathway cdo00785
Organism: Corynebacterium doosanense (Prokaryotes > Bacteria > Actinomycetota > Corynebacterium)
Genes are placed on KEGG's reference pathway by orthology. The organism may not use every step.
Class: Metabolism > Metabolism of cofactors and vitamins

Pyruvate oxidation, pyruvate => acetyl-CoA (module M00307, complete in this genome):
1. Pyruvate + Thiamin diphosphate => 2-(alpha-Hydroxyethyl)thiamine diphosphate. Pyruvate + Thiamin diphosphate <=> 2-(alpha-Hydroxyethyl)thiamine diphosphate + CO2 (R00014, EC 1.2.4.1). Catalysed by pyruvate dehydrogenase E1 component: CDOO_09845.
2. 2-(alpha-Hydroxyethyl)thiamine diphosphate + Enzyme N6-(lipoyl)lysine <=> [Dihydrolipoyllysine-residue acetyltransferase] S-acetyldihydrolipoyllysine + Thiamin diphosphate (R03270, EC 1.2.4.1). Catalysed by pyruvate dehydrogenase E1 component: CDOO_09845.
3. [Dihydrolipoyllysine-residue acetyltransferase] S-acetyldihydrolipoyllysine => Acetyl-CoA + Enzyme N6-(dihydrolipoyl)lysine. Acetyl-CoA + Enzyme N6-(dihydrolipoyl)lysine <=> CoA + [Dihydrolipoyllysine-residue acetyltransferase] S-acetyldihydrolipoyllysine (R02569, EC 2.3.1.12). Catalysed by pyruvate dehydrogenase E2 component (dihydrolipoyllysine-residue acetyltransferase): CDOO_09650.
  Alternative to steps 1-3: Pyruvate => Acetyl-CoA. Pyruvate + CoA + NAD+ <=> Acetyl-CoA + CO2 + NADH + H+ (R00209, EC 1.2.1.104). Catalysed by pyruvate dehydrogenase E1 component: CDOO_09845; dihydrolipoyl dehydrogenase: CDOO_02200; pyruvate dehydrogenase E2 component (dihydrolipoyllysine-residue acetyltransferase): CDOO_09650.
4. Enzyme N6-(dihydrolipoyl)lysine <=> Enzyme N6-(lipoyl)lysine. Enzyme N6-(dihydrolipoyl)lysine + NAD+ <=> Enzyme N6-(lipoyl)lysine + NADH + H+ (R07618, EC 1.8.1.4). Catalysed by dihydrolipoyl dehydrogenase: CDOO_02200.

Lipoic acid biosynthesis, plants and bacteria, octanoyl-ACP => dihydrolipoyl-E2/H (module M00881, complete in this genome):
1. Octanoyl-[acp] => [Lipoyl-carrier protein E2]-N6-octanoyl-L-lysine. Octanoyl-[acp] + Lipoyl-carrier protein E2 <=> [Lipoyl-carrier protein E2]-N6-octanoyl-L-lysine + Acyl-carrier protein (R12427, EC 2.3.1.181). Catalysed by lipoyl(octanoyl) transferase: CDOO_09670.
2. [Lipoyl-carrier protein E2]-N6-octanoyl-L-lysine => Enzyme N6-(dihydrolipoyl)lysine. [Lipoyl-carrier protein E2]-N6-octanoyl-L-lysine + [Fe-S] cluster scaffold protein carrying a [4Fe-4S]2+ cluster + 2 S-Adenosyl-L-methionine + 2 Reduced [2Fe-2S] ferredoxin + 8 H+ <=> Enzyme N6-(dihydrolipoyl)lysine + [Fe-S] cluster scaffold protein + 2 Hydrogen sulfide + 4 Fe2+ + 2 L-Methionine + 2 5'-Deoxyadenosine + 2 Oxidized [2Fe-2S] ferredoxin (R12423, EC 2.8.1.8). Catalysed by lipoyl synthase: CDOO_09675.
3. From the substrate of step 1: Octanoyl-[acp] => [Glycine cleavage system H]-N6-octanoyl-L-lysine. Octanoyl-[acp] + Glycine cleavage system H <=> [Glycine cleavage system H]-N6-octanoyl-L-lysine + Acyl-carrier protein (R12428, EC 2.3.1.181). Catalysed by lipoyl(octanoyl) transferase: CDOO_09670.
4. [Glycine cleavage system H]-N6-octanoyl-L-lysine => Dihydrolipoylprotein. [Glycine cleavage system H]-N6-octanoyl-L-lysine + [Fe-S] cluster scaffold protein carrying a [4Fe-4S]2+ cluster + 2 S-Adenosyl-L-methionine + 2 Reduced [2Fe-2S] ferredoxin + 8 H+ <=> Dihydrolipoylprotein + [Fe-S] cluster scaffold protein + 2 Hydrogen sulfide + 4 Fe2+ + 2 L-Methionine + 2 5'-Deoxyadenosine + 2 Oxidized [2Fe-2S] ferredoxin (R12424, EC 2.8.1.8). Catalysed by lipoyl synthase: CDOO_09675.

Glycine cleavage system (module M00621, complete in this genome):
1. Glycine + Lipoylprotein <=> [Protein]-S8-aminomethyldihydrolipoyllysine + CO2 (R03425, EC 1.4.4.2). Catalysed by glycine cleavage system P protein (glycine dehydrogenase): CDOO_09655.
2. [Protein]-S8-aminomethyldihydrolipoyllysine + Tetrahydrofolate <=> Dihydrolipoylprotein + 5,10-Methylenetetrahydrofolate + Ammonia (R04125, EC 2.1.2.10). Catalysed by glycine cleavage system T protein (aminomethyltransferase): CDOO_09660.
3. Dihydrolipoylprotein <=> Lipoylprotein. Dihydrolipoylprotein + NAD+ <=> Lipoylprotein + NADH + H+ (R03815, EC 1.8.1.4). Catalysed by dihydrolipoyl dehydrogenase: CDOO_02200.
4. From the substrate of step 2: Glycine + Tetrahydrofolate => Ammonia + 5,10-Methylenetetrahydrofolate. Glycine + Tetrahydrofolate + NAD+ <=> 5,10-Methylenetetrahydrofolate + Ammonia + CO2 + NADH + H+ (R01221, EC 1.4.1.27). Catalysed by glycine cleavage system P protein (glycine dehydrogenase): CDOO_09655; dihydrolipoyl dehydrogenase: CDOO_02200; glycine cleavage system T protein (aminomethyltransferase): CDOO_09660; glycine cleavage system H protein: CDOO_09665.

Further reactions:
  2-Oxoglutarate + Thiamin diphosphate => 3-Carboxy-1-hydroxypropyl-ThPP. 2-Oxoglutarate + Thiamin diphosphate <=> 3-Carboxy-1-hydroxypropyl-ThPP + CO2 (R00621, EC 1.2.4.2). Catalysed by multifunctional 2-oxoglutarate metabolism enzyme: kgd (CDOO_05685).
  3-Carboxy-1-hydroxypropyl-ThPP + Enzyme N6-(lipoyl)lysine <=> [Dihydrolipoyllysine-residue succinyltransferase] S-succinyldihydrolipoyllysine + Thiamin diphosphate (R03316, EC 1.2.4.2). Catalysed by multifunctional 2-oxoglutarate metabolism enzyme: kgd.
  [Dihydrolipoyllysine-residue succinyltransferase] S-succinyldihydrolipoyllysine => Succinyl-CoA + Enzyme N6-(dihydrolipoyl)lysine. Succinyl-CoA + Enzyme N6-(dihydrolipoyl)lysine <=> CoA + [Dihydrolipoyllysine-residue succinyltransferase] S-succinyldihydrolipoyllysine (R02570, EC 2.3.1.61). Catalysed by multifunctional 2-oxoglutarate metabolism enzyme: kgd.
  (R)-Lipoate => Lipoyl-AMP. ATP + (R)-Lipoate <=> Diphosphate + Lipoyl-AMP (R07770, EC 6.3.1.20). Catalysed by lipoate---protein ligase: CDOO_05435.
  Octanoic acid => [Lipoyl-carrier protein E2]-N6-octanoyl-L-lysine. ATP + Octanoic acid + Lipoyl-carrier protein E2 <=> [Lipoyl-carrier protein E2]-N6-octanoyl-L-lysine + AMP + Diphosphate (R12429, EC 6.3.1.20). Catalysed by lipoate---protein ligase: CDOO_05435.
  (R)-Lipoate => Lipoylprotein. ATP + (R)-Lipoate + Glycine cleavage system H <=> Lipoylprotein + AMP + Diphosphate (R12433, EC 6.3.1.20). Catalysed by lipoate---protein ligase: CDOO_05435.
  Dihydrolipoate => Dihydrolipoyl-AMP. ATP + Dihydrolipoate <=> Dihydrolipoyl-AMP + Diphosphate (R12434). Catalysed by lipoate---protein ligase: CDOO_05435.
  (R)-Lipoate => Enzyme N6-(lipoyl)lysine. ATP + (R)-Lipoate + Lipoyl-carrier protein E2 <=> Enzyme N6-(lipoyl)lysine + AMP + Diphosphate (R12449, EC 6.3.1.20). Catalysed by lipoate---protein ligase: CDOO_05435.

Modules complete in this genome:
  Glycine cleavage system (M00621)
  Pyruvate oxidation, pyruvate => acetyl-CoA (M00307)
  Lipoic acid biosynthesis, plants and bacteria, octanoyl-ACP => dihydrolipoyl-E2/H (M00881)
